D-ribose degradation in Stemphylium lycopersici

Class: Carbohydrate metabolism. Proteins placed by automatic annotation (unreviewed entries).

Sub-pathway: D-ribose 5-phosphate from beta-D-ribopyranose
Step 2 of 2: ribokinase (EC 2.7.1.15). Genes: DDE83_007210 (A0A364MXH8)
  D-ribose + ATP = D-ribose 5-phosphate + ADP + H(+) [RHEA:13697]
